Glycerol degradation via glycerol kinase pathway in Propionispora vibrioides

Class: Polyol metabolism. Proteins placed by automatic annotation (unreviewed entries).

Sub-pathway: sn-glycerol 3-phosphate from glycerol
Step 1 of 1: glycerol kinase (EC 2.7.1.30). Genes: glpK (SAMN04490178_10431, A0A1H8RP32)
  glycerol + ATP = sn-glycerol 3-phosphate + ADP + H(+) [RHEA:21644]

Not placed at a step:
Other members. Genes: SAMN04490178_10430 (A0A1H8RNP2)
